One subsystem of 617123.56 (emmamglass/ProbioticsAndWomensHealth), a genome-scale metabolic model of Lachnoanaerobaculum umeaense: 20 reactions and 23 genes.
The model file names no subsystems; reactions are grouped by the subsystem or pathway that their identifiers have in BiGG, VMH, KEGG or MetaCyc, so a group may be only a fragment of its pathway.
Identifiers like lua:D4A81_08145 are KEGG genes, often of other species, which seem to stand in for this genome's matching genes.

reaction | equation | compartment | EC | gene rule | PMID
ATP:D-tagatose-6-phosphate 1-phosphotransferase | D-Tagatose 6-phosphate + ATP <=> D-Tagatose 1,6-biphosphate + ADP + H+ | cytosol | 2.7.1.11, 2.7.1.144, 2.7.1.56 | lua:D4A81_08145 or lua:D4A81_00640 or lua:D4A81_13000 | -
CTP:D-Tagatose 6-phosphate 1-phosphotransferase | CTP + D-Tagatose 6-phosphate <=> H+ + CDP + D-Tagatose 1,6-biphosphate | cytosol | 2.7.1.11 | lua:D4A81_13000 | -
ITP:D-Tagatose 6-phosphate 1-phosphotransferase | ITP + D-Tagatose 6-phosphate <=> IDP + H+ + D-Tagatose 1,6-biphosphate | cytosol | 2.7.1.11 | lua:D4A81_13000 | -
UTP:D-Tagatose 6-phosphate 1-phosphotransferase | UTP + D-Tagatose 6-phosphate <=> UDP + H+ + D-Tagatose 1,6-biphosphate | cytosol | 2.7.1.11 | lua:D4A81_13000 | -
Lactose galactohydrolase | beta-Lactose + H2O <=> beta D-Galactose + ALPHA-D-GLUCOSE | cytosol | 3.2.1.108 | byl:A4V09_00020 or lua:D4A81_07410 or lua:D4A81_00940 or lua:D4A81_00075 | -
Sucrose Alpha-Glucohydrolase | Sucrose + H2O <=> D-Fructose + ALPHA-D-GLUCOSE | cytosol | 3.2.1.10, 3.2.1.20, 3.2.1.26 | lua:D4A81_12585 or lua:D4A81_07160 or lua:D4A81_12560 or lua:D4A81_13030 or lua:D4A81_07155 or lua:D4A81_12110 or lua:D4A81_01150 | -
Stachyose Fructohydrolase | H2O + Stachyose <=> D-Fructose + Manninotriose | cytosol | 3.2.1.26 | lua:D4A81_13030 or lua:D4A81_12110 | -
Raffinose Fructohydrolase | H2O + Melitose <=> D-Fructose + Melibiose | cytosol | 3.2.1.26 | lua:D4A81_13030 or lua:D4A81_12110 | -
Melibiose Galactohydrolase | Melibiose + H2O <=> alpha-D-Galactose + ALPHA-D-GLUCOSE | cytosol | 3.2.1.22 | lua:D4A81_03700 or bhan:CGC63_02500 | -
R06070 | Melitose + H2O <=> Sucrose + alpha-D-Galactose | cytosol | 3.2.1.-, 3.2.1.22 | lua:D4A81_03700 or bhan:CGC63_02500 | -
R03634 | Stachyose + H2O <=> Melitose + alpha-D-Galactose | cytosol | 3.2.1.22 | lua:D4A81_03700 or bhan:CGC63_02500 | -
Manninotriose Galactohydrolase | Manninotriose + H2O <=> Galactose + Melibiose | cytosol | 3.2.1.22 | lua:D4A81_03700 or bhan:CGC63_02500 | -
Galactosylglycerol Galactohydrolase | Galactosylglycerol + H2O <=> Glycerol + Galactose | cytosol | 3.2.1.22 | lua:D4A81_03700 or bhan:CGC63_02500 | -
Melibiitol Galactohydrolase | Melibiitol + H2O <=> Sorbitol + Galactose | cytosol | 3.2.1.22 | lua:D4A81_03700 or bhan:CGC63_02500 | -
Epimelibiose Galactohydrolase | Epimelibiose + H2O <=> D-Mannose + Galactose | cytosol | 3.2.1.22 | lua:D4A81_03700 or bhan:CGC63_02500 | -
3-O-Alpha-D-Galactosyl-1D-Myo-Inositol Galactohydrolase | Galactinol + H2O <=> L-Inositol + Galactose | cytosol | 3.2.1.22 | lua:D4A81_03700 or bhan:CGC63_02500 | -
ATP:D-galactose 1-phosphotransferase | ATP + Galactose <=> ADP + H+ + D-Galactose 1-phosphate | cytosol | 2.7.1.6 | lua:D4A81_04630 | -
UDPglucose:alpha-D-galactose-1-phosphate uridylyltransferase | D-Galactose 1-phosphate + UDP-glucose <=> UDP-galactose + Glucose-1-phosphate | cytosol | 2.7.7.12 | lua:D4A81_00065 | -
4-epimerase | UDP-glucose <=> UDP-galactose | cytosol | 5.1.3.2 | lua:D4A81_02475 or lua:D4A81_06420 or lua:D4A81_00450 | -
UDP-D-galactopyranose furanomutase | UDP-galactose <=> UDP-D-galacto-1,4-furanose | cytosol | 5.4.99.9 | lua:D4A81_02480 or lua:D4A81_01315 | -

Subsystem: Galactose metabolism